Fatty acids biosynthesis in Streptococcus thermophilus JIM 8232

Genome GCF_000253395.1 (Bacilli); 12 of 15 orthologous groups present.

- AccA, Acetyl-CoA carboxylase alpha subunit (COG0825; EC 6.4.1.2): STH8232_RS02230 (WP_014608000.1, 256 aa)
- AccB, Biotin carboxyl carrier protein (COG0511): STH8232_RS02210 (WP_011680783.1, 162 aa)
- AccC, Biotin carboxylase (COG0439; EC 6.3.4.14): STH8232_RS02220 (WP_002949788.1, 456 aa)
- AccD, Acetyl-CoA carboxylase beta subunit (COG0777; EC 6.4.1.2): STH8232_RS02225 (WP_002946040.1, 288 aa)
- FabD, Malonyl CoA-acyl carrier protein transacylase (COG0331; EC 2.3.1.39): STH8232_RS00690 (WP_014621046.1, 1617 aa), STH8232_RS02195 (WP_014621184.1, 306 aa)
- FabH, 3-oxoacyl-[acyl-carrier-protein] synthase III (COG0332; EC 2.3.1.41;EC 2.3.1.180): STH8232_RS02180 (WP_002949773.1, 320 aa)
- FabG, 3-oxoacyl-[acyl-carrier-protein] reductase (COG1028; EC 1.1.1.100): STH8232_RS02200 (WP_002949780.1, 244 aa)
- FabA, 3-hydroxymyristoyl/3-hydroxydecanoyl-[acyl carrier protein] dehydratase (COG0764; EC 4.2.1.59): STH8232_RS02215 (WP_002885470.1, 141 aa)
- FabB, 3-oxoacyl-[acyl-carrier-protein] synthase (COG0304; EC 2.3.1.41): STH8232_RS02205 (WP_011680782.1, 410 aa)
- CaiD, Enoyl-CoA hydratase/carnithine racemase (COG1024; EC 4.2.1.17;EC 4.2.1.149): STH8232_RS02170 (WP_002949770.1, 263 aa)
- CaiA, Acyl-CoA dehydrogenase (COG1960; EC 1.3.99.-): STH8232_RS03710 (WP_014621375.1, 354 aa)
- AcpP, Acyl carrier protein (COG0236): STH8232_RS00235 (WP_002949008.1, 81 aa), STH8232_RS00690 (WP_014621046.1, 1617 aa), STH8232_RS01715 (WP_014621152.1, 963 aa), STH8232_RS02185 (WP_002885495.1, 74 aa), STH8232_RS04220 (WP_002950439.1, 79 aa)
Not found in this genome: FabI (COG0623), PaaJ (COG0183), FadB (COG1250)
